Pectin degradation in Chitinophaga niastensis

Class: Glycan metabolism. Proteins placed by automatic annotation (unreviewed entries).

Sub-pathway: 2-dehydro-3-deoxy-D-gluconate from pectin
Step 4 of 5: 5-dehydro-4-deoxy-D-glucuronate isomerase (EC 5.3.1.17). Genes: kduI (CLV51_1011602, A0A2P8HVP7)
  5-dehydro-4-deoxy-D-glucuronate = 3-deoxy-D-glycero-2,5-hexodiulosonate [RHEA:23896]
